D-galactose degradation I (Leloir pathway) in Fucus serratus
Subsystem of 16bestgem Fucus serratus MALE, a genome-scale metabolic model of Fucus serratus. It holds 4 reactions and 28 genes.

reaction | equation | compartment | EC | gene rule | PMID
ALDOSE1EPIM-RXN: D-galactose 1-epimerase | β-D-galactopyranose <=> α-D-galactopyranose | cytosol | - | (F_serratus_M_contig3_9729_1) or (F_serratus_M_contig262_8424_1) | -
GALACTOKIN-RXN: ATP:D-galactose 1-phosphotransferase | α-D-galactopyranose + ATP <=> H+ + α-D-galactose 1-phosphate + ADP | cytosol | - | (F_serratus_M_contig3503_11248_1) or (F_serratus_M_contig1090_844_1 and F_serratus_M_contig1090_843_1) or (F_serratus_M_contig411_12746_1) or (F_serratus_M_contig5_14773_1) or (F_serratus_M_contig804_19438_1) or (F_serratus_M_contig804_19438_1 and F_serratus_M_contig411_12746_1) or (F_serratus_M_contig221_6884_1) or (F_serratus_M_contig1975_5788_1 and F_serratus_M_contig2907_9405_1 and F_serratus_M_contig975_21064_1 and F_serratus_M_contig2056_6281_1 and F_serratus_M_contig2907_9406_1 and F_serratus_M_contig4199_12948_1 and F_serratus_M_contig1546_3703_1 and F_serratus_M_contig2907_9403_1 and F_serratus_M_contig1975_5789_1) or (F_serratus_M_contig975_21066_1 and F_serratus_M_contig1975_5788_1 and F_serratus_M_contig2907_9405_1 and F_serratus_M_contig975_21064_1 and F_serratus_M_contig2056_6281_1 and F_serratus_M_contig2907_9406_1 and F_serratus_M_contig4199_12948_1 and F_serratus_M_contig1546_3703_1 and F_serratus_M_contig2907_9403_1 and F_serratus_M_contig1975_5789_1) | -
PHOSPHOGLUCMUT-RXN: phosphoglucomutase | α-D-glucopyranose 1-phosphate <=> D-glucopyranose 6-phosphate | cytosol | - | (F_serratus_M_contig1685_4418_1) or (F_serratus_M_contig2817_9078_1) or (F_serratus_M_contig22_6839_1) or (F_serratus_M_contig43_13210_1) or (F_serratus_M_contig29_9368_1) or (F_serratus_M_contig371_11784_1) | -
UDPGLUCEPIM-RXN: UDPglucose 4-epimerase | UDP-α-D-glucose <=> UDP-α-D-galactose | cytosol | - | (F_serratus_M_contig268_8595_1) or (F_serratus_M_contig591_16458_1) or (F_serratus_M_contig591_16458_1 and F_serratus_M_contig109_828_1) | -

Genes: F_serratus_M_contig3_9729_1, F_serratus_M_contig262_8424_1, F_serratus_M_contig3503_11248_1, F_serratus_M_contig1090_844_1, F_serratus_M_contig1090_843_1, F_serratus_M_contig411_12746_1, F_serratus_M_contig5_14773_1, F_serratus_M_contig804_19438_1, F_serratus_M_contig221_6884_1, F_serratus_M_contig1975_5788_1, F_serratus_M_contig2907_9405_1, F_serratus_M_contig975_21064_1, F_serratus_M_contig2056_6281_1, F_serratus_M_contig2907_9406_1, F_serratus_M_contig4199_12948_1, F_serratus_M_contig1546_3703_1, F_serratus_M_contig2907_9403_1, F_serratus_M_contig1975_5789_1, F_serratus_M_contig975_21066_1, F_serratus_M_contig1685_4418_1, F_serratus_M_contig2817_9078_1, F_serratus_M_contig22_6839_1, F_serratus_M_contig43_13210_1, F_serratus_M_contig29_9368_1, F_serratus_M_contig371_11784_1, F_serratus_M_contig268_8595_1, F_serratus_M_contig591_16458_1, F_serratus_M_contig109_828_1